Glyoxylate and dicarboxylate metabolism in Shewanella sediminis HAW EB3
Subsystem of EMBL GEMs Shewanella sediminis HAW EB3, a genome-scale metabolic model of Shewanella sediminis HAW EB3. It holds 3 reactions and 2 genes.
The model file names no subsystems; reactions are grouped by the subsystem or pathway that their identifiers have in BiGG, VMH, KEGG or MetaCyc, so a group may be only a fragment of its pathway.

1. Glycolate oxidase, EC 1.1.3.15
   Glycolate + O2 → Glyoxylate + Hydrogen peroxide  (cytosol)
   Genes: WP_012142219.1

2. Glyoxylate oxidase
   Glyoxylate + H2O + NAD+ → 2 H+ + NADH + Oxalate  (cytosol)
   Genes: WP_012142630.1

3. Serine-glyoxilate aminotransferase, EC 2.6.1.45
   Glyoxylate + L-Serine ⇌ Glycine + Hydroxypyruvate  (cytosol)